A KEGG organism pathway
Organism: Shewanella woodyi (Prokaryotes > Bacteria > other Gammaproteobacteria > Shewanella)
Projected from a reference pathway through KEGG orthologs, so not all of it need apply to this organism.

Reaction sequence 1:
1) L-Aspartate => 4-Phospho-L-aspartate. ATP + L-Aspartate <=> ADP + 4-Phospho-L-aspartate (R00480, EC 2.7.2.4). Catalysed by aspartate kinase: Swoo_3764; bifunctional aspartokinase / homoserine dehydrogenase 1: Swoo_1270; bifunctional aspartokinase / homoserine dehydrogenase 2: Swoo_0623.
2) 4-Phospho-L-aspartate => L-Aspartate 4-semialdehyde. L-Aspartate 4-semialdehyde + Orthophosphate + NADP+ <=> 4-Phospho-L-aspartate + NADPH + H+ (R02291, EC 1.2.1.11). Catalysed by aspartate-semialdehyde dehydrogenase: Swoo_2986.
3) L-Aspartate 4-semialdehyde <=> L-Homoserine. L-Homoserine + NAD+ <=> L-Aspartate 4-semialdehyde + NADH + H+ (R01773, EC 1.1.1.3). Catalysed by bifunctional aspartokinase / homoserine dehydrogenase 1: Swoo_1270; bifunctional aspartokinase / homoserine dehydrogenase 2: Swoo_0623. Alternatively: L-Homoserine + NADP+ <=> L-Aspartate 4-semialdehyde + NADPH + H+ (R01775, EC 1.1.1.3). Catalysed by bifunctional aspartokinase / homoserine dehydrogenase 1: Swoo_1270; bifunctional aspartokinase / homoserine dehydrogenase 2: Swoo_0623.
4) L-Homoserine => O-Phospho-L-homoserine. ATP + L-Homoserine <=> ADP + O-Phospho-L-homoserine (R01771, EC 2.7.1.39). Catalysed by homoserine kinase: Swoo_1271.
5) O-Phospho-L-homoserine => L-Threonine. O-Phospho-L-homoserine + H2O <=> L-Threonine + Orthophosphate (R01466, EC 4.2.3.1). Catalysed by threonine synthase: Swoo_1272.

Reaction sequence 2:
1) 3-Phospho-D-glycerate <=> 3-Phosphonooxypyruvate. 3-Phospho-D-glycerate + NAD+ <=> 3-Phosphonooxypyruvate + NADH + H+ (R01513, EC 1.1.1.95). Catalysed by D-3-phosphoglycerate dehydrogenase / 2-oxoglutarate reductase: Swoo_3889.
2) 3-Phosphonooxypyruvate <=> O-Phospho-L-serine. O-Phospho-L-serine + 2-Oxoglutarate <=> 3-Phosphonooxypyruvate + L-Glutamate (R04173, EC 2.6.1.52). Catalysed by phosphoserine aminotransferase: Swoo_2307.
3) O-Phospho-L-serine => L-Serine. O-Phospho-L-serine + H2O <=> L-Serine + Orthophosphate (R00582, EC 3.1.3.3). Catalysed by phosphoserine phosphatase: Swoo_3544.

Reaction sequence 3:
1) Choline => Betaine aldehyde. Choline + Acceptor <=> Betaine aldehyde + Reduced acceptor (R01025, EC 1.1.99.1). Catalysed by choline dehydrogenase: Swoo_1196.
2) Betaine aldehyde => Betaine. Betaine aldehyde + NAD+ + H2O <=> Betaine + NADH + 2 H+ (R02565, EC 1.2.1.8). Catalysed by betaine-aldehyde dehydrogenase: Swoo_1197. Alternatively: Betaine aldehyde + NADP+ + H2O <=> Betaine + NADPH + 2 H+ (R02566, EC 1.2.1.8). Catalysed by betaine-aldehyde dehydrogenase: Swoo_1197.

Reaction sequence 4:
1) Glycine + Lipoylprotein <=> [Protein]-S8-aminomethyldihydrolipoyllysine + CO2 (R03425, EC 1.4.4.2). Catalysed by glycine cleavage system P protein (glycine dehydrogenase): Swoo_3967.
2) [Protein]-S8-aminomethyldihydrolipoyllysine + Tetrahydrofolate <=> Dihydrolipoylprotein + 5,10-Methylenetetrahydrofolate + Ammonia (R04125, EC 2.1.2.10). Catalysed by glycine cleavage system T protein (aminomethyltransferase): Swoo_3969.
3) Dihydrolipoylprotein => Lipoylprotein. Dihydrolipoylprotein + NAD+ <=> Lipoylprotein + NADH + H+ (R03815, EC 1.8.1.4). Catalysed by dihydrolipoyl dehydrogenase: Swoo_0321.
4) From the substrate of step 2: Glycine + Tetrahydrofolate => Ammonia + 5,10-Methylenetetrahydrofolate. Glycine + Tetrahydrofolate + NAD+ <=> 5,10-Methylenetetrahydrofolate + Ammonia + CO2 + NADH + H+ (R01221, EC 1.4.1.27). Catalysed by glycine cleavage system P protein (glycine dehydrogenase): Swoo_3967; dihydrolipoyl dehydrogenase: Swoo_0321; glycine cleavage system T protein (aminomethyltransferase): Swoo_3969; glycine cleavage system H protein: Swoo_3968.

Further reactions:
* Glycine <=> L-Serine. 5,10-Methylenetetrahydrofolate + Glycine + H2O <=> Tetrahydrofolate + L-Serine (R00945, EC 2.1.2.1). Catalysed by glycine hydroxymethyltransferase: Swoo_1380.
* L-Serine => Pyruvate. L-Serine <=> Pyruvate + Ammonia (R00220, EC 4.3.1.17, 4.3.1.19). Catalysed by L-serine dehydratase: Swoo_0864, Swoo_1806; threonine dehydratase: Swoo_0446.
* L-Threonine <=> Glycine. L-Threonine <=> Glycine + Acetaldehyde (R00751, EC 4.1.2.48). Catalysed by threonine aldolase: Swoo_1347, Swoo_2345.
* Glycine <=> L-2-Amino-3-oxobutanoic acid. Acetyl-CoA + Glycine <=> CoA + L-2-Amino-3-oxobutanoic acid (R00371, EC 2.3.1.29). Catalysed by glycine C-acetyltransferase: Swoo_0065.
* Glycine <=> Glyoxylate. Glycine + 2-Oxoglutarate <=> Glyoxylate + L-Glutamate (R00372, EC 2.6.1.44). Catalysed by alanine-glyoxylate transaminase / serine-glyoxylate transaminase / serine-pyruvate transaminase: Swoo_0447.
* Glycine <=> L-Allothreonine. L-Allothreonine <=> Glycine + Acetaldehyde (R06171, EC 4.1.2.48). Catalysed by threonine aldolase: Swoo_1347, Swoo_2345.
* L-Threonine => 2-Oxobutanoate. L-Threonine <=> 2-Oxobutanoate + Ammonia (R00996, EC 4.3.1.19). Catalysed by threonine dehydratase: Swoo_0446.
* L-Threonine => L-2-Amino-3-oxobutanoic acid. L-Threonine + NAD+ <=> L-2-Amino-3-oxobutanoic acid + NADH + H+ (R01465, EC 1.1.1.103). Catalysed by threonine 3-dehydrogenase: Swoo_0064.
* L-Serine <=> Hydroxypyruvate. L-Serine + Pyruvate <=> Hydroxypyruvate + L-Alanine (R00585, EC 2.6.1.51). Catalysed by alanine-glyoxylate transaminase / serine-glyoxylate transaminase / serine-pyruvate transaminase: Swoo_0447.
* L-Serine <=> Glycine. L-Serine + Glyoxylate <=> Hydroxypyruvate + Glycine (R00588, EC 2.6.1.45). Catalysed by alanine-glyoxylate transaminase / serine-glyoxylate transaminase / serine-pyruvate transaminase: Swoo_0447.
* L-Serine <=> D-Serine (R00589, EC 5.1.1.10). Catalysed by amino-acid racemase: Swoo_1908.
* L-Serine => Phosphatidylserine. CDP-diacylglycerol + L-Serine <=> CMP + Phosphatidylserine (R01800, EC 2.7.8.8). Catalysed by CDP-diacylglycerol---serine O-phosphatidyltransferase: Swoo_2327; CDP-diacylglycerol---serine O-phosphatidyltransferase: Swoo_3718.
* L-Serine => L-Tryptophan. L-Serine + Indoleglycerol phosphate <=> L-Tryptophan + D-Glyceraldehyde 3-phosphate + H2O (R02722, EC 4.2.1.20). Catalysed by tryptophan synthase alpha chain: Swoo_2917; tryptophan synthase beta chain: Swoo_2916; tryptophan synthase beta chain: Swoo_2012.
* D-Glycerate <=> Hydroxypyruvate. D-Glycerate + NAD+ <=> Hydroxypyruvate + NADH + H+ (R01388, EC 1.1.1.29). Catalysed by glycerate dehydrogenase: Swoo_1022.
* D-Glycerate => 2-Phospho-D-glycerate. D-Glycerate + ATP <=> 2-Phospho-D-glycerate + ADP (R08572, EC 2.7.1.165). Catalysed by glycerate 2-kinase: Swoo_3134.
* 2-Phospho-D-glycerate <=> 3-Phospho-D-glycerate (R01518, EC 5.4.2.12). Catalysed by 2,3-bisphosphoglycerate-independent phosphoglycerate mutase: Swoo_4877.

Compounds on the reference map, across all species:
CO2; Ammonia; Pyruvate; Glycine; Glyoxylate; L-Aspartate; L-Serine; L-Tryptophan; L-Cysteine; Tetrahydrofolate; 2-Oxobutanoate; Choline; 5,10-Methylenetetrahydrofolate; Hydroxypyruvate; L-Threonine; 3-Phospho-D-glycerate; Sarcosine; D-Glycerate; L-Homoserine; Creatine; 5-Aminolevulinate; L-Aspartate 4-semialdehyde; Methylglyoxal; Betaine aldehyde; Guanidinoacetate; 2-Phospho-D-glycerate; Betaine; D-Serine; 1,3-Diaminopropane; O-Phospho-L-serine; N,N-Dimethylglycine; O-Phospho-L-homoserine; [Protein]-S8-aminomethyldihydrolipoyllysine; Aminoacetone; Lipoylprotein; L-Cystathionine; Phosphatidylserine; Dihydrolipoylprotein; 4-Phospho-L-aspartate; (R)-1-Aminopropan-2-ol; 3-Phosphonooxypyruvate; L-2,4-Diaminobutanoate; L-2-Amino-3-oxobutanoic acid; L-Allothreonine; Ectoine; N(gamma)-Acetyldiaminobutyrate; 5-Hydroxyectoine; N(alpha)-Acetyl-L-2,4-diaminobutyrate

Name of this pathway: Glycine, serine and threonine metabolism - Shewanella woodyi
KEGG pathway swd00260
Class: Metabolism > Amino acid metabolism

Serine is derived from 3-phospho-D-glycerate, an intermediate of glycolysis, and glycine is derived from serine. Threonine is an essential amino acid, which animals cannot synthesize. In bacteria and plants, threonine is derived from aspartate.

Modules complete in this genome:
* Serine biosynthesis, glycerate-3P => serine (M00020)
* Threonine biosynthesis, aspartate => homoserine => threonine (M00018)
* Betaine biosynthesis, choline => betaine (M00555)
* Glycine cleavage system (M00621)

Related pathways:
* Glycolysis / Gluconeogenesis; Citrate cycle (TCA cycle); Purine metabolism; Alanine, aspartate and glutamate metabolism; Cysteine and methionine metabolism; Valine, leucine and isoleucine biosynthesis; Lysine biosynthesis; Arginine and proline metabolism; Cyanoamino acid metabolism; D-Amino acid metabolism; Glycerophospholipid metabolism; Sphingolipid metabolism; Pyruvate metabolism; Glyoxylate and dicarboxylate metabolism; Propanoate metabolism; Methane metabolism; Porphyrin metabolism; Sulfur metabolism
